# Ascorbate and aldarate metabolism - Populus nigra (Lombardy poplar)
KEGG pathway pnz00053
Organism: Populus nigra (Lombardy poplar) (Eukaryotes > Plants > Eudicots > Willow family)
Derived from the reference map by orthology, which does not show that the pathway is active here.
Class: Metabolism > Carbohydrate metabolism

[Ascorbate biosynthesis, plants, fructose-6P => ascorbate (module M00114, complete in this genome)]
1. D-Fructose 6-phosphate => D-Mannose 6-phosphate. D-Mannose 6-phosphate <=> D-Fructose 6-phosphate (R00772, EC 5.3.1.8). Catalysed by mannose-6-phosphate isomerase: 133671535, 133699869.
2. D-Mannose 6-phosphate <=> D-Mannose 1-phosphate (R01818, EC 5.4.2.8). Catalysed by phosphomannomutase: 133682628, 133682629.
3. D-Mannose 1-phosphate => GDP-mannose. GTP + D-Mannose 1-phosphate <=> Diphosphate + GDP-mannose (R00885, EC 2.7.7.13). Catalysed by mannose-1-phosphate guanylyltransferase: 133676206, 133678736, 133688301, 133695845, 133704142, 133705669.
4. GDP-mannose <=> GDP-L-galactose (R00889, EC 5.1.3.18). Catalysed by GDP-D-mannose 3', 5'-epimerase: 133669184, 133694763.
5. GDP-L-galactose => beta-L-Galactose 1-phosphate. GDP-L-galactose + D-Mannose 1-phosphate <=> beta-L-Galactose 1-phosphate + GDP-mannose (R07678, EC 2.7.7.69). Catalysed by GDP-L-galactose phosphorylase: 133670406, 133686292, 133703034.
6. beta-L-Galactose 1-phosphate => L-Galactose. beta-L-Galactose 1-phosphate + H2O <=> L-Galactose + Orthophosphate (R07674, EC 3.1.3.93). Catalysed by inositol-phosphate phosphatase / L-galactose 1-phosphate phosphatase: 133677440, 133689730; inositol-phosphate phosphatase / L-galactose 1-phosphate phosphatase / histidinol-phosphatase: 133680276.
7. L-Galactose => L-Galactono-1,4-lactone. L-Galactose + NAD+ <=> L-Galactono-1,4-lactone + NADH + H+ (R07675, EC 1.1.1.316). Catalysed by L-galactose dehydrogenase: 133680486, 133680934.
8. L-Galactono-1,4-lactone => Ascorbate. L-Galactono-1,4-lactone + 2 Ferricytochrome c <=> Ascorbate + 2 Ferrocytochrome c + 2 H+ (R00640, EC 1.3.2.3). Catalysed by L-galactono-1,4-lactone dehydrogenase: 133677469.

[UDP-GlcA biosynthesis, myo-inositol => GlcA => UDP-GlcA (module M00994, complete in this genome)]
1. myo-Inositol => D-Glucuronate. myo-Inositol + Oxygen <=> D-Glucuronate + H2O (R01184, EC 1.13.99.1). Catalysed by inositol oxygenase: 133671706, 133673965, 133704043.
2. D-Glucuronate <=> D-Glucuronate 1-phosphate. ATP + D-Glucuronate <=> ADP + D-Glucuronate 1-phosphate (R01476, EC 2.7.1.43). Catalysed by glucuronokinase: 133671764.
3. D-Glucuronate 1-phosphate => UDP-glucuronate. UTP + D-Glucuronate 1-phosphate <=> Diphosphate + UDP-glucuronate (R01381, EC 2.7.7.64). Catalysed by UDP-sugar pyrophosphorylase: 133692331.

[UDP-GlcA/GalA biosynthesis, UDP-Glc => UDP-GlcA => UDP-GalA (module M00999, complete in this genome)]
1. UDP-glucose => UDP-glucuronate. UDP-glucose + H2O + 2 NAD+ <=> UDP-glucuronate + 2 NADH + 2 H+ (R00286, EC 1.1.1.22). Catalysed by UDPglucose 6-dehydrogenase: 133670682, 133697232, 133699129, 133705729.
2. UDP-glucuronate <=> UDP-D-galacturonate (R01385, EC 5.1.3.6). Catalysed by UDP-glucuronate 4-epimerase: 133671242, 133674476, 133678105, 133683080, 133688066, 133690888, 133691987, 133702247.

[Further reactions]
  D-Glucuronate <=> L-Gulonate. L-Gulonate + NADP+ <=> D-Glucuronate + NADPH + H+ (R01481, EC 1.1.1.2). Catalysed by alcohol dehydrogenase (NADP+): 133676675, 133687894, 133695912, 133705631.
  L-Gulono-1,4-lactone => L-xylo-Hexulonolactone. L-Gulono-1,4-lactone + Oxygen <=> L-xylo-Hexulonolactone + Hydrogen peroxide (R03184, EC 1.1.3.8). Catalysed by L-gulonolactone oxidase: 133674032, 133690468, 133691524.
  D-Glucuronolactone <=> D-Glucarate. D-Glucuronolactone + NAD+ + 2 H2O <=> D-Glucarate + NADH + H+ (R02957, EC 1.2.1.3). Catalysed by aldehyde dehydrogenase (NAD+): 133672470, 133676133, 133678704, 133690493, 133692280, 133693154, 133693897, 133695100, 133704165, 133704928; aldehyde dehydrogenase family 7 member A1: 133677502, 133700426.
  2,5-Dioxopentanoate <=> 2-Oxoglutarate. 2,5-Dioxopentanoate + NADP+ + H2O <=> 2-Oxoglutarate + NADPH + H+ (R00264, EC 1.2.1.3). Catalysed by aldehyde dehydrogenase (NAD+): 133672470, 133676133, 133678704, 133690493, 133692280, 133693154, 133693897, 133695100, 133704165, 133704928.
  Ascorbate => Dehydroascorbate. Oxygen + 2 Ascorbate <=> 2 Dehydroascorbate + 2 H2O (R00068, EC 1.10.3.3). Catalysed by L-ascorbate oxidase: 133680265, 133682795, 133694126, 133694791, 133700901.
  Dehydroascorbate <=> Ascorbate. Dehydroascorbate + 2 Glutathione <=> Glutathione disulfide + Ascorbate (R01108, EC 1.8.5.1). Catalysed by glutathione dehydrogenase/transferase: 133670562, 133697352, 133704713.
  Monodehydroascorbate => Ascorbate. NAD+ + 2 Ascorbate <=> NADH + 2 Monodehydroascorbate + H+ (R00095, EC 1.6.5.4). Catalysed by monodehydroascorbate reductase (NADH): 133668126, 133678076, 133689573.
  Ascorbate => Dehydroascorbate. Ascorbate + 2 Ferricytochrome c <=> Dehydroascorbate + 2 Ferrocytochrome c + 2 H+ (R07679, EC 1.3.2.3). Catalysed by L-galactono-1,4-lactone dehydrogenase: 133677469.
  Ascorbate => Monodehydroascorbate. 2 Ascorbate + Hydrogen peroxide <=> 2 Monodehydroascorbate + 2 H2O (R09540, EC 1.11.1.11). Catalysed by L-ascorbate peroxidase: 133677311, 133680243, 133680445, 133689029, 133692609, 133693707, 133694156, 133700246.
  GDP-mannose <=> GDP-L-gulose (R07672, EC 5.1.3.18). Catalysed by GDP-D-mannose 3', 5'-epimerase: 133669184, 133694763.
  GDP-L-gulose <=> GDP-L-galactose (R07673, EC 5.1.3.-). Catalysed by GDP-D-mannose 3', 5'-epimerase: 133669184, 133694763.

[Modules complete in this genome]
  Ascorbate biosynthesis, plants, fructose-6P => ascorbate (M00114)
  UDP-GlcA/GalA biosynthesis, UDP-Glc => UDP-GlcA => UDP-GalA (M00999)
  UDP-GlcA biosynthesis, myo-inositol => GlcA => UDP-GlcA (M00994)
